Organism: Micromonospora rhizosphaerae. Proteins placed by automatic annotation (unreviewed entries).

Other members. Genes: GA0070624_0759 (A0A1C6RER5)

Pathway: UDP-alpha-D-xylose biosynthesis (nucleotide-sugar biosynthesis) in Micromonospora rhizosphaerae.
